Pathway: Toluene degradation - Rhizobium grahamii
KEGG pathway rgr00623
Organism: Rhizobium grahamii (Prokaryotes > Bacteria > Alphaproteobacteria > Rhizobium)
Projected from a reference pathway through KEGG orthologs, so not all of it need apply to this organism.
Class: Metabolism > Xenobiotics biodegradation and metabolism

## Reactions
* 2-Chloro-5-methylmaleylacetate => 5-Methylmaleylacetate. 2-Chloro-5-methylmaleylacetate + NADH + H+ <=> 5-Methylmaleylacetate + NAD+ + Hydrochloric acid (R09223, EC 1.3.1.32). Catalysed by maleylacetate reductase: FZ934_22065.
* 5-Methylmaleylacetate => 2-Methyl-3-oxoadipate. 5-Methylmaleylacetate + NADH + H+ <=> 2-Methyl-3-oxoadipate + NAD+ (R09224, EC 1.3.1.32). Catalysed by maleylacetate reductase: FZ934_22065.
